Aliarcobacter cryaerophilus 16CS0830-1

Carbohydrate-active enzymes of this genome, by CAZy family (locus or protein name [GenBank protein]).
Taxonomy ID: 28198
Lineage: cellular organisms; Bacteria; Pseudomonadati; Campylobacterota; Epsilonproteobacteria; Campylobacterales; Arcobacteraceae; Aliarcobacter
Glycoside Hydrolases (GH) in 6 proteins; GlycosylTransferases (GT) in 22 proteins; Carbohydrate Esterases (CE) in 1 proteins; Carbohydrate-Binding Modules (CBM) in 1 proteins

GH3
  HOO41_04450 [QNM88949.1]
GH17
  HOO41_05985 [QNM87302.1]
GH17+GT2
  HOO41_05590 [QNM87225.1]
GH23
  HOO41_04755 [QNM89009.1]
GH23+CBM50
  HOO41_06730 [QNM87436.1]
GH102
  HOO41_01025 [QNM88321.1]
GT2
  HOO41_00795 [QNM88281.1]
  HOO41_02660 [QNM88617.1]
  HOO41_00835 [QNM88289.1]
  HOO41_00820 [QNM88286.1]
  HOO41_00790 [QNM88280.1]
  HOO41_06505 [QNM87394.1]
  HOO41_06975 [QNM89157.1]
  HOO41_02640 [QNM88614.1]
GT4
  HOO41_02700 (fragment) [QNM88625.1]
  HOO41_02630 [QNM89115.1]
  HOO41_02645 [QNM88615.1]
GT9
  HOO41_02665 [QNM88618.1]
  HOO41_02590 (WaaC) [QNM89114.1]
GT19
  HOO41_00500 [QNM88225.1]
GT28
  HOO41_03310 [QNM88733.1]
GT30
  HOO41_01690 (WaaA) [QNM88441.1]
GT51
  HOO41_02280 [QNM88554.1]
GT119
  HOO41_03910 [QNM88847.1]
  HOO41_03315 [QNM88734.1]
GT121
  HOO41_02635 [QNM88613.1]
GTnc
  HOO41_00750 (PseG) [QNM88272.1]
CE11
  HOO41_01180 (fragment) [QNM88350.1]